Thiamine metabolism - Chenopodium quinoa (quinoa)
KEGG pathway cqi00730
Organism: Chenopodium quinoa (quinoa) (Eukaryotes > Plants > Eudicots > Goosefoot family)
Genes are placed on KEGG's reference pathway by orthology. The organism may not use every step.
Only part of this genome's gene assignments is listed here.
Class: Metabolism > Metabolism of cofactors and vitamins

Thiamine biosynthesis, plants, AIR (+ NAD+) => TMP/thiamine/TPP (module M00897, partly present):
Step 1: Glycine + NAD+ => ADP-5-ethyl-4-methylthiazole-2-carboxylate. NAD+ + Glycine + [Protein]-L-cysteine <=> ADP-5-ethyl-4-methylthiazole-2-carboxylate + Nicotinamide + [Protein]-dehydroalanine + 3 H2O (R10685, EC 2.4.2.60). Catalysed by cysteine-dependent adenosine diphosphate thiazole synthase: 110721030.
Step 2: ADP-5-ethyl-4-methylthiazole-2-carboxylate => 2-(2-Carboxy-4-methylthiazol-5-yl)ethyl phosphate. Reaction R10711.
Step 3: New starting compound: Aminoimidazole ribotide => 4-Amino-2-methyl-5-(phosphooxymethyl)pyrimidine. Aminoimidazole ribotide + S-Adenosyl-L-methionine <=> 4-Amino-2-methyl-5-(phosphooxymethyl)pyrimidine + 5'-Deoxyadenosine + L-Methionine + Formate + CO (R03472, EC 4.1.99.17). Catalysed by phosphomethylpyrimidine synthase: 110683422, 110688300.
Step 4: 4-Amino-2-methyl-5-(phosphooxymethyl)pyrimidine => 4-Amino-5-hydroxymethyl-2-methylpyrimidine diphosphate. Reaction R04509.
Step 5: 4-Amino-5-hydroxymethyl-2-methylpyrimidine diphosphate + 2-(2-Carboxy-4-methylthiazol-5-yl)ethyl phosphate => Thiamin monophosphate. Reaction R10712.
Step 6: Thiamin monophosphate => Thiamine. Thiamin monophosphate + H2O <=> Thiamine + Orthophosphate (R02135, EC 3.1.3.100). Catalysed by ribosome biogenesis GTPase / thiamine phosphate phosphatase: 110713791.
Step 7: Thiamine => Thiamin diphosphate. ATP + Thiamine <=> AMP + Thiamin diphosphate (R00619, EC 2.7.6.2). Catalysed by thiamine pyrophosphokinase: 110727895.

Further reactions:
5-(2-Hydroxyethyl)-4-methylthiazole => 4-Methyl-5-(2-phosphooxyethyl)thiazole. ATP + 5-(2-Hydroxyethyl)-4-methylthiazole <=> ADP + 4-Methyl-5-(2-phosphooxyethyl)thiazole (R04448, EC 2.7.1.50). Catalysed by hydroxyethylthiazole kinase: 110692476.
Thiamin diphosphate => Thiamin monophosphate. Thiamin diphosphate + H2O <=> Thiamin monophosphate + Orthophosphate (R00615, EC 3.6.1.15, 3.6.1.-). Catalysed by nucleoside-triphosphatase: 110700690, 110726350; ribosome biogenesis GTPase / thiamine phosphate phosphatase: 110713791.
Thiamin diphosphate => Thiamin triphosphate. Thiamin diphosphate + ADP <=> Thiamin triphosphate + AMP (R11319, EC 2.7.4.3). Catalysed by adenylate kinase: 110696382, 110697579, 110699511, 110706075, 110708084, 110711388, 110713889, 110724280, 110724286, 110725223, 110739754, 110739759.
D-Glyceraldehyde 3-phosphate + Pyruvate => 1-Deoxy-D-xylulose 5-phosphate. Pyruvate + D-Glyceraldehyde 3-phosphate <=> 1-Deoxy-D-xylulose 5-phosphate + CO2 (R05636, EC 2.2.1.7). Catalysed by 1-deoxy-D-xylulose-5-phosphate synthase: 110712145, 110713460, 110728728, 110732177.

Modules complete in this genome:
Thiamine salvage pathway, HMP/HET => TMP (M00899)
